Organism: Solanum tuberosum
Source: MapMan bin assignment (PLAZA 5.0)

Genes assigned to this bin (1):
- LOC102578881 (dihydroorotate dehydrogenase (quinone), mitochondrial)

MapMan bin: Nucleotide metabolism > pyrimidines > de novo biosynthesis > dihydroorotate dehydrogenase
Identifier: 6.2.1.4
Parent bin: Nucleotide metabolism > pyrimidines > de novo biosynthesis
